# Nucleotide excision repair - Pseudoduganella albidiflava
KEGG pathway mali03420
Organism: Pseudoduganella albidiflava (Prokaryotes > Bacteria > Betaproteobacteria > Pseudoduganella)
The steps and any description are KEGG's general ones. This genome's genes are matched to them by orthology.
Only part of this genome's gene assignments is listed here.
Class: Genetic Information Processing > Replication and repair

[Genes]
- ligA (EYF70_10010): NAD-dependent DNA ligase LigA [K01972; EC 6.5.1.2]
- polA (EYF70_24275): DNA polymerase I [K02335; EC 2.7.7.7]
- EYF70_24295: DNA helicase II [K03657; EC 5.6.2.4]
- EYF70_27700: ATP-dependent helicase [K03657; EC 5.6.2.4]
- EYF70_09150: excinuclease ABC subunit UvrA [K03701]
- uvrA (EYF70_30235): excinuclease ABC subunit UvrA [K03701]
- uvrB (EYF70_06190): excinuclease ABC subunit UvrB [K03702]
- uvrC (EYF70_07750): excinuclease ABC subunit UvrC [K03703]
- mfd (EYF70_14215): transcription-repair coupling factor [K03723; EC 5.6.2.4]
- EYF70_17610: ATP-dependent DNA helicase [K10844; EC 5.6.2.3]
